MapMan bin: Vesicle trafficking > endocytic trafficking > ESCRT-mediated sorting > VPS4-VTA1 ESCRT-disassembly complex > regulatory component VTA1
Species: Lupinus albus
Database: MapMan bin assignment (PLAZA 5.0)
Identifier: 22.4.1.4.2
Parent bin: Vesicle trafficking > endocytic trafficking > ESCRT-mediated sorting > VPS4-VTA1 ESCRT-disassembly complex

Genes assigned to this bin (3):
- Lalb_Chr00c48g0413001
- Lalb_Chr04g0248131
- Lalb_Chr00c48g0412951
